L-methionine biosynthesis via de novo pathway in Acinetobacter gyllenbergii CIP 110306 = MTCC 11365

Class: Amino-acid biosynthesis. Proteins placed by automatic annotation (unreviewed entries).

Sub-pathway: L-homoserine from L-aspartate
Step 1 of 3: aspartate kinase (EC 2.7.2.4). Genes: F957_01651 (A0A829HH47)
  L-aspartate + ATP = 4-phospho-L-aspartate + ADP [RHEA:23776]
Step 2 of 3: aspartate-semialdehyde dehydrogenase (EC 1.2.1.11). Genes: asd (F957_02960, A0A829HEF4)
  L-aspartate 4-semialdehyde + phosphate + NADP(+) = 4-phospho-L-aspartate + NADPH + H(+) [RHEA:24284]
Step 3 of 3: homoserine dehydrogenase (EC 1.1.1.3). Genes: F957_03160 (A0A829HCX6)
  L-homoserine + NAD(+) = L-aspartate 4-semialdehyde + NADH + H(+) [RHEA:15757]

Sub-pathway: O-succinyl-L-homoserine from L-homoserine
Step 1 of 1: homoserine O-succinyltransferase (EC 2.3.1.46). Genes: metXS (F957_02880, A0A829HEP4)
  L-homoserine + succinyl-CoA = O-succinyl-L-homoserine + CoA [RHEA:22008]

Sub-pathway: L-homocysteine from O-succinyl-L-homoserine
Step 1 of 1. Genes: metZ (F957_01341, A0A829HLU9)
  O-succinyl-L-homoserine + hydrogen sulfide = L-homocysteine + succinate [RHEA:27826]

Sub-pathway: L-methionine from L-homocysteine (MetH route)
Step 1 of 1: methionine synthase (EC 2.1.1.13). Genes: F957_02474 (A0A829HGI5)
  (6S)-5-methyl-5,6,7,8-tetrahydrofolate + L-homocysteine = (6S)-5,6,7,8-tetrahydrofolate + L-methionine [RHEA:11172]
